Organism: Brassica napus
Source: MapMan bin assignment (PLAZA 5.0)

Threonine reactive imine intermediate deaminase (8):
A01p34290, A01p34300, A03p41760, A05p28510, C01p43720, C01p43730, C03p51140, C05p43960

Methionine gamma-lyase (2):
A09p14480 C09p17470

Acetolactate synthase complex (14):
A01p25340, A02p03460, A03p17900, A04p24470, A05p03300, A05p13740, A06p42120, C01p32280, C02p08250, C03p20980, C04p17990, C04p61310, C04p61340, C07p35330

Reductoisomerase (7):
A04p02460, A07p24230, A09p51130, A09p51140, C04p33900, C06p25560, C08p33940

Dehydratase (4):
A01p30940, A07p08130, C01p39410, C07p12270

Aminotransferase (26):
C05p08240, A08p03360, C08p24690, C03p50560, C08p13380, A05p29850, A01p24600, C02p21700, C03p50630, C08p13390, C03p89440, C01p30690, C08p49150, A09p65210, C06p05000, A08p03370, C03p89460, C05p08230, A08p34200, A06p18040, C05p45050, A06p06750, A08p34210, A06p06740, A02p13400,
A03p41380

MapMan bin: Amino acid metabolism > biosynthesis > aspartate family > aspartate-derived amino acids > isoleucine
Identifier: 4.1.2.2.8
Parent bin: Amino acid metabolism > biosynthesis > aspartate family > aspartate-derived amino acids
Child terms with annotated genes: Amino acid metabolism > biosynthesis > aspartate family > aspartate-derived amino acids > isoleucine > threonine reactive imine intermediate deaminase (RidA) (8); Amino acid metabolism > biosynthesis > aspartate family > aspartate-derived amino acids > isoleucine > methionine gamma-lyase (2); Amino acid metabolism > biosynthesis > aspartate family > aspartate-derived amino acids > isoleucine > acetolactate synthase complex (14); Amino acid metabolism > biosynthesis > aspartate family > aspartate-derived amino acids > isoleucine > ketol-acid reductoisomerase (7); Amino acid metabolism > biosynthesis > aspartate family > aspartate-derived amino acids > isoleucine > dihydroxy-acid dehydratase (4); Amino acid metabolism > biosynthesis > aspartate family > aspartate-derived amino acids > isoleucine > valine/leucine/isoleucine aminotransferase (26)
